Fatty Acid Biosynthesis (SMP0427964, PW452555)

Organism: Bacteroides oleiciplenus YIT 12058
Category: Metabolite Pathway / Metabolic
Propagated by homology from SMP0000919

Summary
The fatty acid biosynthesis starts from acetyl-CoA reacting either with a holo-[acp] through a 3-oxoacyl-[acp] synthase 3 resulting in an acetyl-[acp] or react with hydrogen carbonate through an ATP driven acetyl-CoA carboxylase resulting in a malonyl-CoA. Malonyl-CoA reacts with a holo-acp] through a malonyl-CoA-ACP transacylase resulting in a malonyl-[acp]. This compound can react with a KASI protein resulting in an acetyl-[acp]. A malonyl-[acp] can also react with an acetyl-[acp] through KASI and KASII or with acetyl-CoA through a beta-ketoacyl-ACP synthase to produce an acetoacetyl-[acp]. An acetoacetyl-[acp] is also known as a 3-oxoacyl-[acp]. A 3-oxoacyl-[acp] is reduced through a NDPH mediated 3-oxoacyl-[acp] reductase resulting in a (3R)-3-hydroxyacyl-[acp] (R3 hydroxydecanoyl-[acp]) which can either join the fatty acid metabolism, be dehydrated by an 3R-hydroxymyristoyl-[acp] dehydratase to produce a trans-2-enoyl-[acp] or be dehydrated by a hydroxydecanoyl-[acp] to produce a trans-delta2 decenoyl-[acp]. Trans-2-enoyl-[acp] is reduced by a NADH driven enoyl-[acp] reductase resulting in a 2,3,4-saturated fatty acyl-[acp]. This product then reacts with malonyl-[acp] through KASI and KASII resulting in a holo-acyl carrier protein and a 3- oxoacyl-[acp]. Trans-delta2 decenoyl-[acp] reacts with a 3-hydroxydecanoyl-[acp] dehydrase producing a cis-delta 3-decenoyl-ACP. This product then reacts with KASI to produce a 3-oxo-cis-delta5-dodecenoyl-[acp], which in turn is reduced by a NADPH driven 3-oxoacyl-[acp] resulting in a 3R-hydroxy cis delta5-dodecenoyl-acp. This product is dehydrated by a (3R)-hydroxymyristoyl-[acp] dehydratase resulting in a trans-delta 3- cis-delta 5-dodecenoyl-[acp] which in turn is reduced by a NADH driven enoyl-[acp] reductase resulting in a cis-delta5-dodecenoyl-acp which becomes a metabolite of fatty acid metabolism

Reactions among these elements
1. 3-Oxoacyl-[acyl-carrier protein] + Hydrogen Ion + NADPH => NADP + (3R)-3-Hydroxyacyl-[acyl-carrier protein] ; catalysed by 3-oxoacyl-[acyl-carrier-protein] reductase
2. 3-Oxoacyl-[acyl-carrier protein] + NADPH + Hydrogen Ion => (3R)-3-Hydroxyacyl-[acyl-carrier protein]  + NADPH; catalysed by 3-oxoacyl-[acyl-carrier-protein] reductase
3. 3-oxo-cis-Δ5-dodecenoyl-[acp]  + Hydrogen Ion + NADPH => NADP + a (3R)-hydroxy cis Δ5-dodecenoyl-[acp]; catalysed by 3-oxoacyl-[acyl-carrier-protein] reductase

Proteins
Uncharacterized protein; Malonyl CoA-acyl carrier protein transacylase; Enoyl-[acyl-carrier-protein] reductase [NADH]; Ketosynthase; 3-oxoacyl-[acyl-carrier-protein] reductase; Pyruvate dehydrogenase; 3-oxoacyl-[acyl-carrier-protein] synthase 2

Genes in the diagram
HMPREF9447_01358, fabH, fabZ, HMPREF9447_04172, HMPREF9447_04266, HMPREF9447_04567, HMPREF9447_02172

Compounds and other labels in the diagram
(3R)-3-Hydroxyacyl-[acyl-carrier protein] ; 2,3,4-saturated fatty acyl-[acp] ; 3-oxo-cis-Δ5-dodecenoyl-[acp] ; 3-Oxoacyl-[acyl-carrier protein]; a (3R)-hydroxy cis Δ5-dodecenoyl-[acp]; acetoacetyl-[acp]; Acetyl-CoA; a holo-[acyl-carrier protein]; a malonyl-[acp]; an (R)-3-hydroxydecanoyl-[acp] ; an acetyl-[acp]; a trans-Δ2-decenoyl-[acp] ; cis-Δ3-decenoyl-ACP; cis-Δ5-dodecenoyl-[acp] ; Fatty acid; Malonyl-CoA; NADH; NAD  H+; NADP; NADPH; Phosphate; Protein; trans-2-enoyl-[acyl-carrier protein]; trans-Δ3-cis-Δ5-dodecenoyl-[acp]